Target: Cpd
Organism: Rattus norvegicus (translated from human by orthology)
Evidence: text mining, prediction, high-throughput screens or automatic expansion of pathway diagrams; not curated as such by hand
Identifier: F1LPC6

Text-mined or predicted regulation:
- A0A0G2JSI8 induces transcription of Cpd [ExTRI; PMID 24433040]
- A6HJ62 induces transcription of Cpd [ExTRI; PMID 24433040]
- Tp53 (Cellular tumor antigen p53) induces transcription of Cpd [ExTRI, PAZAR, DoRothEA confidence D; PMID 16357511]
- Transcription factors without a cited paper, each regulates transcription of Cpd: A0A8I5ZMQ8 [HOCOMOCO, JASPAR, PAZAR, DoRothEA confidence C]; E2f4, Egr1, Esr1, Fos, Foxa1, Gata3, Hnf4a, Spi1, Tal1, Tfap2c [PAZAR, DoRothEA confidence D]; Ets1 [ARACNe-GTEx, PAZAR, DoRothEA confidence D]; Mbd1 [ReMap, DoRothEA confidence D]